Fatty acid synthesis in Paeniclostridium sordellii W2922
Subsystem of AGORA2 Paeniclostridium sordellii W2922, a genome-scale metabolic model of Paeniclostridium sordellii W2922, version 2.01. It holds 81 reactions and 8 genes.
Reactions are grouped by the subsystem they have in other AGORA2 strains.

1. 3-oxoacyl-[acyl-carrier-protein] synthase (n-C10:0), EC 2.3.1.41
   proton + Malonyl-[acyl-carrier protein] + Octanoyl-ACP (n-C8:0ACP) → 3-Oxodecanoyl-[acyl-carrier protein] + acyl carrier protein + Carbon dioxide  (cytoplasm)
   Genes: Paeniclostridium_sordellii_W2922__.RAST.CDS.2648 and Paeniclostridium_sordellii_W2922__.RAST.CDS.2653
   MetaNetX MNXR81380

2. 3-oxoacyl-[acyl-carrier-protein] reductase (n-C10:0), EC 1.1.1.100
   3-Oxodecanoyl-[acyl-carrier protein] + proton + Nicotinamide adenine dinucleotide phosphate - reduced ⇌ (R)-3-Hydroxydecanoyl-[acyl-carrier protein] + Nicotinamide adenine dinucleotide phosphate  (cytoplasm)
   Genes: Paeniclostridium_sordellii_W2922__.RAST.CDS.1979 or Paeniclostridium_sordellii_W2922__.RAST.CDS.1830 or Paeniclostridium_sordellii_W2922__.RAST.CDS.1903 or Paeniclostridium_sordellii_W2922__.RAST.CDS.768 or Paeniclostridium_sordellii_W2922__.RAST.CDS.2650 or Paeniclostridium_sordellii_W2922__.RAST.CDS.1787
   MetaNetX MNXR68183

3. 10-methyl-undecanoyl-ACPmalonyl-[acyl-carrier-protein] C-acyltransferase (decarboxylating), EC 2.3.1.41
   10-methyl-undecanoyl-ACP + proton + Malonyl-[acyl-carrier protein] → 12-methyl-3-oxo-tridecanoyl-ACP + acyl carrier protein + Carbon dioxide  (cytoplasm)
   Genes: Paeniclostridium_sordellii_W2922__.RAST.CDS.2653 and Paeniclostridium_sordellii_W2922__.RAST.CDS.2648
   MetaNetX MNXR47572

4. 12-methyl-3-oxo-tridecanoyl-ACPNADP+ oxidoreductase, EC 1.1.1.100
   12-methyl-3-oxo-tridecanoyl-ACP + proton + Nicotinamide adenine dinucleotide phosphate - reduced ⇌ 12-methyl-3-hydroxy-tridecanoyl-ACP + Nicotinamide adenine dinucleotide phosphate  (cytoplasm)
   Genes: Paeniclostridium_sordellii_W2922__.RAST.CDS.2650 or Paeniclostridium_sordellii_W2922__.RAST.CDS.1830 or Paeniclostridium_sordellii_W2922__.RAST.CDS.1903 or Paeniclostridium_sordellii_W2922__.RAST.CDS.768 or Paeniclostridium_sordellii_W2922__.RAST.CDS.1979 or Paeniclostridium_sordellii_W2922__.RAST.CDS.1787
   MetaNetX MNXR27700

5. 3-oxoacyl-[acyl-carrier-protein] synthase (n-C12:0), EC 2.3.1.41
   Decanoyl-ACP (n-C10:0ACP) + proton + Malonyl-[acyl-carrier protein] → 3-Oxododecanoyl-[acyl-carrier protein] + acyl carrier protein + Carbon dioxide  (cytoplasm)
   Genes: Paeniclostridium_sordellii_W2922__.RAST.CDS.2648 and Paeniclostridium_sordellii_W2922__.RAST.CDS.2653
   MetaNetX MNXR81381

6. 3-oxoacyl-[acyl-carrier-protein] reductase (n-C12:0), EC 1.1.1.100
   3-Oxododecanoyl-[acyl-carrier protein] + proton + Nicotinamide adenine dinucleotide phosphate - reduced ⇌ (R)-3-Hydroxydodecanoyl-[acyl-carrier protein] + Nicotinamide adenine dinucleotide phosphate  (cytoplasm)
   Genes: Paeniclostridium_sordellii_W2922__.RAST.CDS.1787 or Paeniclostridium_sordellii_W2922__.RAST.CDS.1979 or Paeniclostridium_sordellii_W2922__.RAST.CDS.2650 or Paeniclostridium_sordellii_W2922__.RAST.CDS.1903 or Paeniclostridium_sordellii_W2922__.RAST.CDS.768 or Paeniclostridium_sordellii_W2922__.RAST.CDS.1830
   MetaNetX MNXR68184

7. 12-methyl-tridecanoyl-ACPmalonyl-[acyl-carrier-protein] C-acyltransferase (decarboxylating), EC 2.3.1.41
   12-methyl-tridecanoyl-ACP + proton + Malonyl-[acyl-carrier protein] → 14-methyl-3-oxo-pentadecanoyl-ACP + acyl carrier protein + Carbon dioxide  (cytoplasm)
   Genes: Paeniclostridium_sordellii_W2922__.RAST.CDS.2648 and Paeniclostridium_sordellii_W2922__.RAST.CDS.2653
   MetaNetX MNXR47573

8. 14-methyl-3-oxo-pentadecanoyl-ACPNADP+ oxidoreductase, EC 1.1.1.100
   14-methyl-3-oxo-pentadecanoyl-ACP + proton + Nicotinamide adenine dinucleotide phosphate - reduced ⇌ 14-methyl-3-hydroxy-pentadecanoyl-ACP + Nicotinamide adenine dinucleotide phosphate  (cytoplasm)
   Genes: Paeniclostridium_sordellii_W2922__.RAST.CDS.1787 or Paeniclostridium_sordellii_W2922__.RAST.CDS.2650 or Paeniclostridium_sordellii_W2922__.RAST.CDS.1903 or Paeniclostridium_sordellii_W2922__.RAST.CDS.768 or Paeniclostridium_sordellii_W2922__.RAST.CDS.1830 or Paeniclostridium_sordellii_W2922__.RAST.CDS.1979
   MetaNetX MNXR27704

9. 3-oxoacyl-[acyl-carrier-protein] synthase (n-C14:0), EC 2.3.1.41
   Dodecanoyl-ACP (n-C12:0ACP) + proton + Malonyl-[acyl-carrier protein] → 3-Oxotetradecanoyl-[acyl-carrier protein] + acyl carrier protein + Carbon dioxide  (cytoplasm)
   Genes: Paeniclostridium_sordellii_W2922__.RAST.CDS.2653 and Paeniclostridium_sordellii_W2922__.RAST.CDS.2648
   MetaNetX MNXR81382

10. 3-oxoacyl-[acyl-carrier-protein] reductase (n-C14:0), EC 1.1.1.100
   3-Oxotetradecanoyl-[acyl-carrier protein] + proton + Nicotinamide adenine dinucleotide phosphate - reduced ⇌ (R)-3-Hydroxytetradecanoyl-[acyl-carrier protein] + Nicotinamide adenine dinucleotide phosphate  (cytoplasm)
   Genes: Paeniclostridium_sordellii_W2922__.RAST.CDS.1787 or Paeniclostridium_sordellii_W2922__.RAST.CDS.1903 or Paeniclostridium_sordellii_W2922__.RAST.CDS.768 or Paeniclostridium_sordellii_W2922__.RAST.CDS.1830 or Paeniclostridium_sordellii_W2922__.RAST.CDS.2650 or Paeniclostridium_sordellii_W2922__.RAST.CDS.1979
   MetaNetX MNXR68185

11. 3-oxoacyl-[acyl-carrier-protein] synthase (n-C16:0), EC 2.3.1.41
   proton + Malonyl-[acyl-carrier protein] + Myristoyl-ACP (n-C14:0ACP) → 3-Oxohexadecanoyl-[acyl-carrier protein] + acyl carrier protein + Carbon dioxide  (cytoplasm)
   Genes: Paeniclostridium_sordellii_W2922__.RAST.CDS.2653 and Paeniclostridium_sordellii_W2922__.RAST.CDS.2648
   MetaNetX MNXR81383

12. 3-oxoacyl-[acyl-carrier-protein] reductase (n-C16:0), EC 1.1.1.100
   3-Oxohexadecanoyl-[acyl-carrier protein] + proton + Nicotinamide adenine dinucleotide phosphate - reduced ⇌ R-3-hydroxypalmitoyl-[acyl-carrier protein] + Nicotinamide adenine dinucleotide phosphate  (cytoplasm)
   Genes: Paeniclostridium_sordellii_W2922__.RAST.CDS.1787 or Paeniclostridium_sordellii_W2922__.RAST.CDS.2650 or Paeniclostridium_sordellii_W2922__.RAST.CDS.1830 or Paeniclostridium_sordellii_W2922__.RAST.CDS.1903 or Paeniclostridium_sordellii_W2922__.RAST.CDS.768 or Paeniclostridium_sordellii_W2922__.RAST.CDS.1979
   MetaNetX MNXR68186

13. 3-oxoacyl-[acyl-carrier-protein] synthase (n-C18:0), EC 2.3.1.41
   proton + Malonyl-[acyl-carrier protein] + Palmitoyl-ACP (n-C16:0ACP) → 3-Oxooctadecanoyl-[acyl-carrier protein] + acyl carrier protein + Carbon dioxide  (cytoplasm)
   Genes: Paeniclostridium_sordellii_W2922__.RAST.CDS.2648 and Paeniclostridium_sordellii_W2922__.RAST.CDS.2653
   MetaNetX MNXR79893

14. 3-oxoacyl-[acyl-carrier-protein] reductase (n-C18:0), EC 1.1.1.100
   3-Oxooctadecanoyl-[acyl-carrier protein] + proton + Nicotinamide adenine dinucleotide phosphate - reduced ⇌ (R)-3-Hydroxyoctadecanoyl-[acyl-carrier protein] + Nicotinamide adenine dinucleotide phosphate  (cytoplasm)
   Genes: Paeniclostridium_sordellii_W2922__.RAST.CDS.1787 or Paeniclostridium_sordellii_W2922__.RAST.CDS.768 or Paeniclostridium_sordellii_W2922__.RAST.CDS.1903 or Paeniclostridium_sordellii_W2922__.RAST.CDS.1830 or Paeniclostridium_sordellii_W2922__.RAST.CDS.2650 or Paeniclostridium_sordellii_W2922__.RAST.CDS.1979
   MetaNetX MNXR27735

15. 2-methylpropionyl-ACPmalonyl-[acyl-carrier-protein] C-acyltransferase (decarboxylating), EC 2.3.1.41
   2-methylpropionyl-ACP,isobutyryl-ACP + proton + Malonyl-[acyl-carrier protein] → 4-methyl-3-oxo-pentanoyl-ACP + acyl carrier protein + Carbon dioxide  (cytoplasm)
   Genes: Paeniclostridium_sordellii_W2922__.RAST.CDS.2648 and Paeniclostridium_sordellii_W2922__.RAST.CDS.2653
   MetaNetX MNXR47568

16. 4-methyl-3-oxo-pentanoyl-ACPNADP+ oxidoreductase, EC 1.1.1.100
   4-methyl-3-oxo-pentanoyl-ACP + proton + Nicotinamide adenine dinucleotide phosphate - reduced ⇌ 4-methyl-3-hydroxy-pentanoyl-ACP + Nicotinamide adenine dinucleotide phosphate  (cytoplasm)
   Genes: Paeniclostridium_sordellii_W2922__.RAST.CDS.1979 or Paeniclostridium_sordellii_W2922__.RAST.CDS.2650 or Paeniclostridium_sordellii_W2922__.RAST.CDS.1903 or Paeniclostridium_sordellii_W2922__.RAST.CDS.768 or Paeniclostridium_sordellii_W2922__.RAST.CDS.1830 or Paeniclostridium_sordellii_W2922__.RAST.CDS.1787
   MetaNetX MNXR27684

17. 3-methylbutanoyl-ACPmalonyl-[acyl-carrier-protein] C-acyltransferase (decarboxylating), EC 2.3.1.41
   3-methylbutanoyl-ACP,isovaleryl-ACP + proton + Malonyl-[acyl-carrier protein] → 5-methyl-3-oxo-hexanoyl-ACP + acyl carrier protein + Carbon dioxide  (cytoplasm)
   Genes: Paeniclostridium_sordellii_W2922__.RAST.CDS.2653 and Paeniclostridium_sordellii_W2922__.RAST.CDS.2648
   MetaNetX MNXR47561

18. 5-methyl-3-oxo-hexanoyl-ACPNADP+ oxidoreductase, EC 1.1.1.100
   5-methyl-3-oxo-hexanoyl-ACP + proton + Nicotinamide adenine dinucleotide phosphate - reduced ⇌ 5-methyl-3-hydroxy-hexanoyl-ACP + Nicotinamide adenine dinucleotide phosphate  (cytoplasm)
   Genes: Paeniclostridium_sordellii_W2922__.RAST.CDS.2650 or Paeniclostridium_sordellii_W2922__.RAST.CDS.768 or Paeniclostridium_sordellii_W2922__.RAST.CDS.1903 or Paeniclostridium_sordellii_W2922__.RAST.CDS.1830 or Paeniclostridium_sordellii_W2922__.RAST.CDS.1979 or Paeniclostridium_sordellii_W2922__.RAST.CDS.1787
   MetaNetX MNXR27659

19. 5-methyl-3-hydroxy-hexanoyl-ACP hydro-lyase, EC 4.2.1.59
   5-methyl-3-hydroxy-hexanoyl-ACP → 5-methyl-trans-hex-2-enoyl-ACP + Water  (cytoplasm)
   MetaNetX MNXR27660

20. 5mthex2eACP[c][e]:nad[c]P+ oxidoreductase (A-specific), EC 1.3.1.10
   5-methyl-trans-hex-2-enoyl-ACP + proton + Nicotinamide adenine dinucleotide phosphate - reduced → 5-methyl-hexanoyl-ACP + Nicotinamide adenine dinucleotide phosphate  (cytoplasm)
   MetaNetX MNXR27661

21. 5-methyl-hexanoyl-ACPmalonyl-[acyl-carrier-protein] C-acyltransferase (decarboxylating), EC 2.3.1.41
   5-methyl-hexanoyl-ACP + proton + Malonyl-[acyl-carrier protein] → 7-methyl-3-oxo-octanoyl-ACP + acyl carrier protein + Carbon dioxide  (cytoplasm)
   Genes: Paeniclostridium_sordellii_W2922__.RAST.CDS.2653 and Paeniclostridium_sordellii_W2922__.RAST.CDS.2648
   MetaNetX MNXR47562

22. 7-methyl-3-oxo-octanoyl-ACPNADP+ oxidoreductase, EC 1.1.1.100
   7-methyl-3-oxo-octanoyl-ACP + proton + Nicotinamide adenine dinucleotide phosphate - reduced ⇌ 7-methyl-3-hydroxy-octanoyl-ACP + Nicotinamide adenine dinucleotide phosphate  (cytoplasm)
   Genes: Paeniclostridium_sordellii_W2922__.RAST.CDS.2650 or Paeniclostridium_sordellii_W2922__.RAST.CDS.1830 or Paeniclostridium_sordellii_W2922__.RAST.CDS.1903 or Paeniclostridium_sordellii_W2922__.RAST.CDS.768 or Paeniclostridium_sordellii_W2922__.RAST.CDS.1979 or Paeniclostridium_sordellii_W2922__.RAST.CDS.1787
   MetaNetX MNXR27663

23. 7-methyl-3-hydroxy-octanoyl-ACP hydro-lyase, EC 4.2.1.59
   7-methyl-3-hydroxy-octanoyl-ACP → 7-methyl-trans-oct-2-enoyl-ACP + Water  (cytoplasm)
   MetaNetX MNXR27664

24. 7mtoct2eACP[c][e]:nad[c]P+ oxidoreductase (A-specific), EC 1.3.1.10
   7-methyl-trans-oct-2-enoyl-ACP + proton + Nicotinamide adenine dinucleotide phosphate - reduced → 7-methyl-octanoyl-ACP + Nicotinamide adenine dinucleotide phosphate  (cytoplasm)
   MetaNetX MNXR27665

25. 7-methyl-octanoyl-ACPmalonyl-[acyl-carrier-protein] C-acyltransferase (decarboxylating), EC 2.3.1.41
   7-methyl-octanoyl-ACP + proton + Malonyl-[acyl-carrier protein] → 9-methyl-3-oxo-decanoyl-ACP + acyl carrier protein + Carbon dioxide  (cytoplasm)
   Genes: Paeniclostridium_sordellii_W2922__.RAST.CDS.2648 and Paeniclostridium_sordellii_W2922__.RAST.CDS.2653
   MetaNetX MNXR47563

26. 9-methyl-3-oxo-decanoyl-ACPNADP+ oxidoreductase, EC 1.1.1.100
   9-methyl-3-oxo-decanoyl-ACP + proton + Nicotinamide adenine dinucleotide phosphate - reduced ⇌ 9-methyl-3-hydroxy-decanoyl-ACP + Nicotinamide adenine dinucleotide phosphate  (cytoplasm)
   Genes: Paeniclostridium_sordellii_W2922__.RAST.CDS.1787 or Paeniclostridium_sordellii_W2922__.RAST.CDS.1979 or Paeniclostridium_sordellii_W2922__.RAST.CDS.1903 or Paeniclostridium_sordellii_W2922__.RAST.CDS.1830 or Paeniclostridium_sordellii_W2922__.RAST.CDS.768 or Paeniclostridium_sordellii_W2922__.RAST.CDS.2650
   MetaNetX MNXR27667

27. 9-methyl-3-hydroxy-decanoyl-ACP hydro-lyase, EC 4.2.1.59
   9-methyl-3-hydroxy-decanoyl-ACP → 9-methyl-trans-dec-2-enoyl-ACP + Water  (cytoplasm)
   MetaNetX MNXR27668

28. 9-methyl-trans-dec-2-enoyl-ACPNAD+ oxidoreductase (A-specific), EC 1.3.1.9
   9-methyl-trans-dec-2-enoyl-ACP + proton + Nicotinamide adenine dinucleotide - reduced → 9-methyl-decanoyl-ACP + Nicotinamide adenine dinucleotide  (cytoplasm)
   MetaNetX MNXR27715

29. 9-methyl-decanoyl-ACPmalonyl-[acyl-carrier-protein] C-acyltransferase (decarboxylating), EC 2.3.1.41
   9-methyl-decanoyl-ACP + proton + Malonyl-[acyl-carrier protein] → 11-methyl-3-oxo-dodecanoyl-ACP + acyl carrier protein + Carbon dioxide  (cytoplasm)
   Genes: Paeniclostridium_sordellii_W2922__.RAST.CDS.2653 and Paeniclostridium_sordellii_W2922__.RAST.CDS.2648
   MetaNetX MNXR47564

30. 11-methyl-3-oxo-dodecanoyl-ACPNADP+ oxidoreductase, EC 1.1.1.100
   11-methyl-3-oxo-dodecanoyl-ACP + proton + Nicotinamide adenine dinucleotide phosphate - reduced ⇌ 11-methyl-3-hydroxy-dodecanoyl-ACP + Nicotinamide adenine dinucleotide phosphate  (cytoplasm)
   Genes: Paeniclostridium_sordellii_W2922__.RAST.CDS.1787 or Paeniclostridium_sordellii_W2922__.RAST.CDS.1979 or Paeniclostridium_sordellii_W2922__.RAST.CDS.2650 or Paeniclostridium_sordellii_W2922__.RAST.CDS.1903 or Paeniclostridium_sordellii_W2922__.RAST.CDS.1830 or Paeniclostridium_sordellii_W2922__.RAST.CDS.768
   MetaNetX MNXR27671

31. 11-methyl-3-hydroxy-dodecanoyl-ACP hydro-lyase, EC 4.2.1.59
   11-methyl-3-hydroxy-dodecanoyl-ACP → 11-methyl-trans-dodec-2-enoyl-ACP + Water  (cytoplasm)
   MetaNetX MNXR27672

32. 11-methyl-trans-dodec-2-enoyl-ACPNAD+ oxidoreductase (A-specific), EC 1.3.1.9
   11-methyl-trans-dodec-2-enoyl-ACP + proton + Nicotinamide adenine dinucleotide - reduced → 11-methyl-dodecanoyl-ACP + Nicotinamide adenine dinucleotide  (cytoplasm)
   MetaNetX MNXR27716

33. 11-methyl-dodecanoyl-ACPmalonyl-[acyl-carrier-protein] C-acyltransferase (decarboxylating), EC 2.3.1.41
   11-methyl-dodecanoyl-ACP + proton + Malonyl-[acyl-carrier protein] → 13-methyl-3-oxo-tetra-decanoyl-ACP + acyl carrier protein + Carbon dioxide  (cytoplasm)
   Genes: Paeniclostridium_sordellii_W2922__.RAST.CDS.2653 and Paeniclostridium_sordellii_W2922__.RAST.CDS.2648
   MetaNetX MNXR47565

34. 13-methyl-3-oxo-tetra-decanoyl-ACPNADP+ oxidoreductase, EC 1.1.1.100
   13-methyl-3-oxo-tetra-decanoyl-ACP + proton + Nicotinamide adenine dinucleotide phosphate - reduced ⇌ 13-methyl-3-hydroxy-tetra-decanoyl-ACP + Nicotinamide adenine dinucleotide phosphate  (cytoplasm)
   Genes: Paeniclostridium_sordellii_W2922__.RAST.CDS.1979 or Paeniclostridium_sordellii_W2922__.RAST.CDS.2650 or Paeniclostridium_sordellii_W2922__.RAST.CDS.1903 or Paeniclostridium_sordellii_W2922__.RAST.CDS.1830 or Paeniclostridium_sordellii_W2922__.RAST.CDS.768 or Paeniclostridium_sordellii_W2922__.RAST.CDS.1787
   MetaNetX MNXR27675

35. 13-methyl-3-hydroxy-tetra-decanoyl-ACP hydro-lyase, EC 4.2.1.59
   13-methyl-3-hydroxy-tetra-decanoyl-ACP → 13-methyl-trans-tetra-dec-2-enoyl-ACP + Water  (cytoplasm)
   MetaNetX MNXR27676

36. 13-methyl-trans-tetra-dec-2-enoyl-ACPNAD+ oxidoreductase (A-specific), EC 1.3.1.9
   13-methyl-trans-tetra-dec-2-enoyl-ACP + proton + Nicotinamide adenine dinucleotide - reduced → 13-methyl-tetra-decanoyl-ACP + Nicotinamide adenine dinucleotide  (cytoplasm)
   MetaNetX MNXR27717

37. 13-methyl-tetra-decanoyl-ACPmalonyl-[acyl-carrier-protein] C-acyltransferase (decarboxylating), EC 2.3.1.41
   13-methyl-tetra-decanoyl-ACP + proton + Malonyl-[acyl-carrier protein] → 15-methyl-3-oxo-hexa-decanoyl-ACP + acyl carrier protein + Carbon dioxide  (cytoplasm)
   Genes: Paeniclostridium_sordellii_W2922__.RAST.CDS.2653 and Paeniclostridium_sordellii_W2922__.RAST.CDS.2648
   MetaNetX MNXR47566

38. 15-methyl-3-oxo-hexa-decanoyl-ACPNADP+ oxidoreductase, EC 1.1.1.100
   15-methyl-3-oxo-hexa-decanoyl-ACP + proton + Nicotinamide adenine dinucleotide phosphate - reduced ⇌ 15-methyl-3-hydroxy-hexa-decanoyl-ACP + Nicotinamide adenine dinucleotide phosphate  (cytoplasm)
   Genes: Paeniclostridium_sordellii_W2922__.RAST.CDS.2650 or Paeniclostridium_sordellii_W2922__.RAST.CDS.768 or Paeniclostridium_sordellii_W2922__.RAST.CDS.1903 or Paeniclostridium_sordellii_W2922__.RAST.CDS.1830 or Paeniclostridium_sordellii_W2922__.RAST.CDS.1979 or Paeniclostridium_sordellii_W2922__.RAST.CDS.1787
   MetaNetX MNXR27679

39. 15-methyl-3-hydroxy-hexa-decanoyl-ACP hydro-lyase, EC 4.2.1.59
   15-methyl-3-hydroxy-hexa-decanoyl-ACP → 15-methyl-trans-hexa-dec-2-enoyl-ACP + Water  (cytoplasm)
   MetaNetX MNXR27680

40. 15mtpalm2eACP[c][e]:nad[c]P+ oxidoreductase (A-specific), EC 1.3.1.10
   15-methyl-trans-hexa-dec-2-enoyl-ACP + proton + Nicotinamide adenine dinucleotide phosphate - reduced → 15-methyl-hexa-decanoyl-ACP + Nicotinamide adenine dinucleotide phosphate  (cytoplasm)
   MetaNetX MNXR27681

41. 4-methyl-3-oxo-hexanoyl-ACPmalonyl-[acyl-carrier-protein] C-acyltransferase (decarboxylating), EC 2.3.1.41
   2-methylbutanoyl-ACP,2-methylbutyryl-ACP + proton + Malonyl-[acyl-carrier protein] → 4-methyl-3-oxo-hexanoyl-ACP + acyl carrier protein + Carbon dioxide  (cytoplasm)
   Genes: Paeniclostridium_sordellii_W2922__.RAST.CDS.2648 and Paeniclostridium_sordellii_W2922__.RAST.CDS.2653
   MetaNetX MNXR47554

42. 4-methyl-3-oxo-hexanoyl-ACPNADP+ oxidoreductase, EC 1.1.1.100
   4-methyl-3-oxo-hexanoyl-ACP + proton + Nicotinamide adenine dinucleotide phosphate - reduced ⇌ 4-methyl-3-hydroxy-hexanoyl-ACP + Nicotinamide adenine dinucleotide phosphate  (cytoplasm)
   Genes: Paeniclostridium_sordellii_W2922__.RAST.CDS.1787 or Paeniclostridium_sordellii_W2922__.RAST.CDS.1979 or Paeniclostridium_sordellii_W2922__.RAST.CDS.768 or Paeniclostridium_sordellii_W2922__.RAST.CDS.1903 or Paeniclostridium_sordellii_W2922__.RAST.CDS.1830 or Paeniclostridium_sordellii_W2922__.RAST.CDS.2650
   MetaNetX MNXR27634

43. 4-methyl-3-hydroxy-hexanoyl-ACP hydro-lyase, EC 4.2.1.59
   4-methyl-3-hydroxy-hexanoyl-ACP → 4-methyl-trans-hex-2-enoyl-ACP + Water  (cytoplasm)
   MetaNetX MNXR27635

44. 4mthex2eACP[c][e]:nad[c]P+ oxidoreductase (A-specific), EC 1.3.1.10
   4-methyl-trans-hex-2-enoyl-ACP + proton + Nicotinamide adenine dinucleotide phosphate - reduced → 4-methyl-hexanoyl-ACP + Nicotinamide adenine dinucleotide phosphate  (cytoplasm)
   MetaNetX MNXR27636

45. 4-methyl-hexanoyl-ACPmalonyl-[acyl-carrier-protein] C-acyltransferase (decarboxylating), EC 2.3.1.41
   4-methyl-hexanoyl-ACP + proton + Malonyl-[acyl-carrier protein] → 6-methyl-3-oxo-octanoyl-ACP + acyl carrier protein + Carbon dioxide  (cytoplasm)
   Genes: Paeniclostridium_sordellii_W2922__.RAST.CDS.2648 and Paeniclostridium_sordellii_W2922__.RAST.CDS.2653
   MetaNetX MNXR47555

46. 6-methyl-3-oxo-octanoyl-ACPNADP+ oxidoreductase, EC 1.1.1.100
   6-methyl-3-oxo-octanoyl-ACP + proton + Nicotinamide adenine dinucleotide phosphate - reduced ⇌ 6-methyl-3-hydroxy-octanoyl-ACP + Nicotinamide adenine dinucleotide phosphate  (cytoplasm)
   Genes: Paeniclostridium_sordellii_W2922__.RAST.CDS.1787 or Paeniclostridium_sordellii_W2922__.RAST.CDS.1903 or Paeniclostridium_sordellii_W2922__.RAST.CDS.768 or Paeniclostridium_sordellii_W2922__.RAST.CDS.1830 or Paeniclostridium_sordellii_W2922__.RAST.CDS.2650 or Paeniclostridium_sordellii_W2922__.RAST.CDS.1979
   MetaNetX MNXR27638

47. 6-methyl-3-hydroxy-octanoyl-ACP hydro-lyase, EC 4.2.1.59
   6-methyl-3-hydroxy-octanoyl-ACP → 6-methyl-trans-oct-2-enoyl-ACP + Water  (cytoplasm)
   MetaNetX MNXR27639

48. 6-methyl-trans-oct-2-enoyl-ACPNAD+ oxidoreductase (A-specific), EC 1.3.1.9
   6-methyl-trans-oct-2-enoyl-ACP + proton + Nicotinamide adenine dinucleotide - reduced → 6-methyl-octanoyl-ACP + Nicotinamide adenine dinucleotide  (cytoplasm)
   MetaNetX MNXR27708

49. 6-methyl-octanoyl-ACPmalonyl-[acyl-carrier-protein] C-acyltransferase (decarboxylating), EC 2.3.1.41
   6-methyl-octanoyl-ACP + proton + Malonyl-[acyl-carrier protein] → 8-methyl-3-oxo-decanoyl-ACP + acyl carrier protein + Carbon dioxide  (cytoplasm)
   Genes: Paeniclostridium_sordellii_W2922__.RAST.CDS.2648 and Paeniclostridium_sordellii_W2922__.RAST.CDS.2653
   MetaNetX MNXR47556

50. 8-methyl-3-oxo-decanoyl-ACPNADP+ oxidoreductase, EC 1.1.1.100
   8-methyl-3-oxo-decanoyl-ACP + proton + Nicotinamide adenine dinucleotide phosphate - reduced ⇌ 8-methyl-3-hydroxy-decanoyl-ACP + Nicotinamide adenine dinucleotide phosphate  (cytoplasm)
   Genes: Paeniclostridium_sordellii_W2922__.RAST.CDS.1787 or Paeniclostridium_sordellii_W2922__.RAST.CDS.1979 or Paeniclostridium_sordellii_W2922__.RAST.CDS.768 or Paeniclostridium_sordellii_W2922__.RAST.CDS.1903 or Paeniclostridium_sordellii_W2922__.RAST.CDS.1830 or Paeniclostridium_sordellii_W2922__.RAST.CDS.2650
   MetaNetX MNXR27642

51. 8-methyl-3-hydroxy-decanoyl-ACP hydro-lyase, EC 4.2.1.59
   8-methyl-3-hydroxy-decanoyl-ACP → 8-methyl-trans-dec-2-enoyl-ACP + Water  (cytoplasm)
   MetaNetX MNXR27643

52. 8-methyl-trans-dec-2-enoyl-ACPNAD+ oxidoreductase (A-specific), EC 1.3.1.9
   8-methyl-trans-dec-2-enoyl-ACP + proton + Nicotinamide adenine dinucleotide - reduced → 8-methyl-decanoyl-ACP + Nicotinamide adenine dinucleotide  (cytoplasm)
   MetaNetX MNXR27709

53. 8-methyl-decanoyl-ACPmalonyl-[acyl-carrier-protein] C-acyltransferase (decarboxylating), EC 2.3.1.41
   8-methyl-decanoyl-ACP + proton + Malonyl-[acyl-carrier protein] → 10-methyl-3-oxo-dodecanoyl-ACP + acyl carrier protein + Carbon dioxide  (cytoplasm)
   Genes: Paeniclostridium_sordellii_W2922__.RAST.CDS.2653 and Paeniclostridium_sordellii_W2922__.RAST.CDS.2648
   MetaNetX MNXR47557

54. 10-methyl-3-oxo-dodecanoyl-ACPNADP+ oxidoreductase, EC 1.1.1.100
   10-methyl-3-oxo-dodecanoyl-ACP + proton + Nicotinamide adenine dinucleotide phosphate - reduced ⇌ 10-methyl-3-hydroxy-dodecanoyl-ACP + Nicotinamide adenine dinucleotide phosphate  (cytoplasm)
   Genes: Paeniclostridium_sordellii_W2922__.RAST.CDS.1787 or Paeniclostridium_sordellii_W2922__.RAST.CDS.1903 or Paeniclostridium_sordellii_W2922__.RAST.CDS.768 or Paeniclostridium_sordellii_W2922__.RAST.CDS.1830 or Paeniclostridium_sordellii_W2922__.RAST.CDS.2650 or Paeniclostridium_sordellii_W2922__.RAST.CDS.1979
   MetaNetX MNXR27646

55. 10-methyl-3-hydroxy-dodecanoyl-ACP hydro-lyase, EC 4.2.1.59
   10-methyl-3-hydroxy-dodecanoyl-ACP → 10-methyl-trans-dodec-2-enoyl-ACP + Water  (cytoplasm)
   MetaNetX MNXR27647

56. 10mtddec2eACP[c][e]:nad[c]P+ oxidoreductase (A-specific), EC 1.3.1.10
   10-methyl-trans-dodec-2-enoyl-ACP + proton + Nicotinamide adenine dinucleotide phosphate - reduced → 10-methyl-dodecanoyl-ACP + Nicotinamide adenine dinucleotide phosphate  (cytoplasm)
   MetaNetX MNXR27648

57. 10-methyl-dodecanoyl-ACPmalonyl-[acyl-carrier-protein] C-acyltransferase (decarboxylating), EC 2.3.1.41
   10-methyl-dodecanoyl-ACP + proton + Malonyl-[acyl-carrier protein] → 12-methyl-3-oxo-tetra-decanoyl-ACP + acyl carrier protein + Carbon dioxide  (cytoplasm)
   Genes: Paeniclostridium_sordellii_W2922__.RAST.CDS.2653 and Paeniclostridium_sordellii_W2922__.RAST.CDS.2648
   MetaNetX MNXR47558

58. 12-methyl-3-oxo-tetra-decanoyl-ACPNADP+ oxidoreductase, EC 1.1.1.100
   12-methyl-3-oxo-tetra-decanoyl-ACP + proton + Nicotinamide adenine dinucleotide phosphate - reduced ⇌ 12-methyl-3-hydroxy-tetra-decanoyl-ACP + Nicotinamide adenine dinucleotide phosphate  (cytoplasm)
   Genes: Paeniclostridium_sordellii_W2922__.RAST.CDS.1787 or Paeniclostridium_sordellii_W2922__.RAST.CDS.1830 or Paeniclostridium_sordellii_W2922__.RAST.CDS.1903 or Paeniclostridium_sordellii_W2922__.RAST.CDS.768 or Paeniclostridium_sordellii_W2922__.RAST.CDS.2650 or Paeniclostridium_sordellii_W2922__.RAST.CDS.1979
   MetaNetX MNXR27650

59. 12-methyl-3-hydroxy-tetra-decanoyl-ACP hydro-lyase, EC 4.2.1.59
   12-methyl-3-hydroxy-tetra-decanoyl-ACP → 12-methyl-trans-tetra-dec-2-enoyl-ACP + Water  (cytoplasm)
   MetaNetX MNXR27651

60. 12-methyl-trans-tetra-dec-2-enoyl-ACPNAD+ oxidoreductase (A-specific), EC 1.3.1.9
   12-methyl-trans-tetra-dec-2-enoyl-ACP + proton + Nicotinamide adenine dinucleotide - reduced → 12-methyl-tetra-decanoyl-ACP + Nicotinamide adenine dinucleotide  (cytoplasm)
   MetaNetX MNXR27711

61. 12-methyl-tetra-decanoyl-ACPmalonyl-[acyl-carrier-protein] C-acyltransferase (decarboxylating), EC 2.3.1.41
   12-methyl-tetra-decanoyl-ACP + proton + Malonyl-[acyl-carrier protein] → 14-methyl-3-oxo-hexa-decanoyl-ACP + acyl carrier protein + Carbon dioxide  (cytoplasm)
   Genes: Paeniclostridium_sordellii_W2922__.RAST.CDS.2648 and Paeniclostridium_sordellii_W2922__.RAST.CDS.2653
   MetaNetX MNXR47559

62. 14-methyl-3-oxo-hexa-decanoyl-ACPNADP+ oxidoreductase, EC 1.1.1.100
   14-methyl-3-oxo-hexa-decanoyl-ACP + proton + Nicotinamide adenine dinucleotide phosphate - reduced ⇌ 14-methyl-3-hydroxy-hexa-decanoyl-ACP + Nicotinamide adenine dinucleotide phosphate  (cytoplasm)
   Genes: Paeniclostridium_sordellii_W2922__.RAST.CDS.2650 or Paeniclostridium_sordellii_W2922__.RAST.CDS.1830 or Paeniclostridium_sordellii_W2922__.RAST.CDS.1903 or Paeniclostridium_sordellii_W2922__.RAST.CDS.768 or Paeniclostridium_sordellii_W2922__.RAST.CDS.1979 or Paeniclostridium_sordellii_W2922__.RAST.CDS.1787
   MetaNetX MNXR27654

63. 14-methyl-3-hydroxy-hexa-decanoyl-ACP hydro-lyase, EC 4.2.1.59
   14-methyl-3-hydroxy-hexa-decanoyl-ACP → 14-methyl-trans-hexa-dec-2-enoyl-ACP + Water  (cytoplasm)
   MetaNetX MNXR27655

64. 14mtpalm2eACP[c][e]:nad[c]P+ oxidoreductase (A-specific), EC 1.3.1.10
   14-methyl-trans-hexa-dec-2-enoyl-ACP + proton + Nicotinamide adenine dinucleotide phosphate - reduced → 14-methyl-hexa-decanoyl-ACP + Nicotinamide adenine dinucleotide phosphate  (cytoplasm)
   MetaNetX MNXR27656

65. 4-methyl-pentanoyl-ACPmalonyl-[acyl-carrier-protein] C-acyltransferase (decarboxylating), EC 2.3.1.41
   4-methyl-pentanoyl-ACP + proton + Malonyl-[acyl-carrier protein] → 6-methyl-3-oxo-heptanoyl-ACP + acyl carrier protein + Carbon dioxide  (cytoplasm)
   Genes: Paeniclostridium_sordellii_W2922__.RAST.CDS.2653 and Paeniclostridium_sordellii_W2922__.RAST.CDS.2648
   MetaNetX MNXR47569

66. 6-methyl-3-oxo-heptanoyl-ACPNADP+ oxidoreductase, EC 1.1.1.100
   6-methyl-3-oxo-heptanoyl-ACP + proton + Nicotinamide adenine dinucleotide phosphate - reduced ⇌ 6-methyl-3-hydroxy-heptanoyl-ACP + Nicotinamide adenine dinucleotide phosphate  (cytoplasm)
   Genes: Paeniclostridium_sordellii_W2922__.RAST.CDS.1787 or Paeniclostridium_sordellii_W2922__.RAST.CDS.2650 or Paeniclostridium_sordellii_W2922__.RAST.CDS.1830 or Paeniclostridium_sordellii_W2922__.RAST.CDS.1903 or Paeniclostridium_sordellii_W2922__.RAST.CDS.768 or Paeniclostridium_sordellii_W2922__.RAST.CDS.1979
   MetaNetX MNXR27688

67. 3-oxoacyl-[acyl-carrier-protein] synthase (n-C6:0), EC 2.3.1.41
   Butyryl-ACP (n-C4:0ACP) + proton + Malonyl-[acyl-carrier protein] → 3-Oxohexanoyl-[acyl-carrier protein] + acyl carrier protein + Carbon dioxide  (cytoplasm)
   Genes: Paeniclostridium_sordellii_W2922__.RAST.CDS.2653 and Paeniclostridium_sordellii_W2922__.RAST.CDS.2648
   MetaNetX MNXR81385

68. 3-oxoacyl-[acyl-carrier-protein] reductase (n-C6:0), EC 1.1.1.100
   3-Oxohexanoyl-[acyl-carrier protein] + proton + Nicotinamide adenine dinucleotide phosphate - reduced ⇌ (R)-3-Hydroxyhexanoyl-[acyl-carrier protein] + Nicotinamide adenine dinucleotide phosphate  (cytoplasm)
   Genes: Paeniclostridium_sordellii_W2922__.RAST.CDS.1979 or Paeniclostridium_sordellii_W2922__.RAST.CDS.2650 or Paeniclostridium_sordellii_W2922__.RAST.CDS.1903 or Paeniclostridium_sordellii_W2922__.RAST.CDS.1830 or Paeniclostridium_sordellii_W2922__.RAST.CDS.768 or Paeniclostridium_sordellii_W2922__.RAST.CDS.1787
   MetaNetX MNXR68190

69. 6-methyl-heptanoyl-ACPmalonyl-[acyl-carrier-protein] C-acyltransferase (decarboxylating), EC 2.3.1.41
   6-methyl-heptanoyl-ACP + proton + Malonyl-[acyl-carrier protein] → 8-methyl-3-oxo-nonanoyl-ACP + acyl carrier protein + Carbon dioxide  (cytoplasm)
   Genes: Paeniclostridium_sordellii_W2922__.RAST.CDS.2653 and Paeniclostridium_sordellii_W2922__.RAST.CDS.2648
   MetaNetX MNXR47570

70. 8-methyl-3-oxo-nonanoyl-ACPNADP+ oxidoreductase, EC 1.1.1.100
   8-methyl-3-oxo-nonanoyl-ACP + proton + Nicotinamide adenine dinucleotide phosphate - reduced ⇌ 8-methyl-3-hydroxy-nonanoyl-ACP + Nicotinamide adenine dinucleotide phosphate  (cytoplasm)
   Genes: Paeniclostridium_sordellii_W2922__.RAST.CDS.1979 or Paeniclostridium_sordellii_W2922__.RAST.CDS.2650 or Paeniclostridium_sordellii_W2922__.RAST.CDS.1903 or Paeniclostridium_sordellii_W2922__.RAST.CDS.768 or Paeniclostridium_sordellii_W2922__.RAST.CDS.1830 or Paeniclostridium_sordellii_W2922__.RAST.CDS.1787
   MetaNetX MNXR27692

71. 3-oxoacyl-[acyl-carrier-protein] synthase (n-C8:0), EC 2.3.1.41
   proton + Hexanoyl-ACP (n-C6:0ACP) + Malonyl-[acyl-carrier protein] → 3-Oxooctanoyl-[acyl-carrier protein] + acyl carrier protein + Carbon dioxide  (cytoplasm)
   Genes: Paeniclostridium_sordellii_W2922__.RAST.CDS.2653 and Paeniclostridium_sordellii_W2922__.RAST.CDS.2648
   MetaNetX MNXR81386

72. 3-oxoacyl-[acyl-carrier-protein] reductase (n-C8:0), EC 1.1.1.100
   3-Oxooctanoyl-[acyl-carrier protein] + proton + Nicotinamide adenine dinucleotide phosphate - reduced ⇌ (R)-3-Hydroxyoctanoyl-[acyl-carrier protein] + Nicotinamide adenine dinucleotide phosphate  (cytoplasm)
   Genes: Paeniclostridium_sordellii_W2922__.RAST.CDS.1903 or Paeniclostridium_sordellii_W2922__.RAST.CDS.1830 or Paeniclostridium_sordellii_W2922__.RAST.CDS.768 or Paeniclostridium_sordellii_W2922__.RAST.CDS.2650 or Paeniclostridium_sordellii_W2922__.RAST.CDS.1979 or Paeniclostridium_sordellii_W2922__.RAST.CDS.1787
   MetaNetX MNXR68191

73. 8-methyl-nonanoyl-ACPmalonyl-[acyl-carrier-protein] C-acyltransferase (decarboxylating), EC 2.3.1.41
   8-methyl-nonanoyl-ACP + proton + Malonyl-[acyl-carrier protein] → 10-methyl-3-oxo-undecanoyl-ACP + acyl carrier protein + Carbon dioxide  (cytoplasm)
   Genes: Paeniclostridium_sordellii_W2922__.RAST.CDS.2653 and Paeniclostridium_sordellii_W2922__.RAST.CDS.2648
   MetaNetX MNXR47571

74. 10-methyl-3-oxo-undecanoyl-ACPNADP+ oxidoreductase, EC 1.1.1.100
   10-methyl-3-oxo-undecanoyl-ACP + proton + Nicotinamide adenine dinucleotide phosphate - reduced ⇌ 10-methyl-3-hydroxy-undecanoyl-ACP + Nicotinamide adenine dinucleotide phosphate  (cytoplasm)
   Genes: Paeniclostridium_sordellii_W2922__.RAST.CDS.1979 or Paeniclostridium_sordellii_W2922__.RAST.CDS.768 or Paeniclostridium_sordellii_W2922__.RAST.CDS.1903 or Paeniclostridium_sordellii_W2922__.RAST.CDS.1830 or Paeniclostridium_sordellii_W2922__.RAST.CDS.2650 or Paeniclostridium_sordellii_W2922__.RAST.CDS.1787
   MetaNetX MNXR27696

75. 3-hydroxyacyl-CoA ((R)-3-hydroxybutanoyl-CoA), EC 4.2.1.55
   (R)-3-hydroxybutanoyl-CoA(4-) ⇌ crotonoyl-CoA(4-) + Water  (cytoplasm)
   MetaNetX MNXR154

76. 3-hydroxyacyl-CoA dehydratase (3-hydroxybutanoyl-CoA), EC 4.2.1.17
   (S)-3-hydroxybutanoyl-CoA(4-) ⇌ crotonoyl-CoA(4-) + Water  (cytoplasm)
   MetaNetX MNXR1863

77. 2-Methylprop-2-enoyl-CoA (2-Methylbut-2-enoyl-CoA), EC 4.2.1.17
   2-methylcrotonoyl-CoA(4-) + Water ⇌ (2S,3S)-3-hydroxy-2-methylbutanoyl-CoA(4-)  (cytoplasm)
   MetaNetX MNXR1873

78. 3-hydroxyacyl-CoA dehydrogenase (2-Methylacetoacetyl-CoA), EC 1.1.1.35
   (2S,3S)-3-hydroxy-2-methylbutanoyl-CoA(4-) + Nicotinamide adenine dinucleotide ⇌ 2-methylacetoacetyl-CoA(4-) + proton + Nicotinamide adenine dinucleotide - reduced  (cytoplasm)
   MetaNetX MNXR2909

79. 3-hydroxyacyl-CoA dehydrogenase (acetoacetyl-CoA), EC 1.1.1.35
   Acetoacetyl-CoA + proton + Nicotinamide adenine dinucleotide - reduced ⇌ (S)-3-hydroxybutanoyl-CoA(4-) + Nicotinamide adenine dinucleotide  (cytoplasm)
   MetaNetX MNXR2899

80. beta-ketoacyl-ACP synthase, EC 2.3.1.41
   Acetyl-ACP + proton + Malonyl-[acyl-carrier protein] → acyl carrier protein + Acetoacetyl-ACP + Carbon dioxide  (cytoplasm)
   Genes: Paeniclostridium_sordellii_W2922__.RAST.CDS.2653 and Paeniclostridium_sordellii_W2922__.RAST.CDS.2648
   MetaNetX MNXR83172

81. 3-oxoacyl-[acyl-carrier-protein] reductase (n-C4:0), EC 1.1.1.100
   Acetoacetyl-ACP + proton + Nicotinamide adenine dinucleotide phosphate - reduced ⇌ (3R)-3-Hydroxyacyl-[acyl-carrier protein] + Nicotinamide adenine dinucleotide phosphate  (cytoplasm)
   Genes: Paeniclostridium_sordellii_W2922__.RAST.CDS.2650 or Paeniclostridium_sordellii_W2922__.RAST.CDS.1903 or Paeniclostridium_sordellii_W2922__.RAST.CDS.768 or Paeniclostridium_sordellii_W2922__.RAST.CDS.1830 or Paeniclostridium_sordellii_W2922__.RAST.CDS.1979 or Paeniclostridium_sordellii_W2922__.RAST.CDS.1787
   MetaNetX MNXR74285

Genes: Paeniclostridium_sordellii_W2922__.RAST.CDS.1979, Paeniclostridium_sordellii_W2922__.RAST.CDS.1830, Paeniclostridium_sordellii_W2922__.RAST.CDS.1903, Paeniclostridium_sordellii_W2922__.RAST.CDS.768, Paeniclostridium_sordellii_W2922__.RAST.CDS.2650, Paeniclostridium_sordellii_W2922__.RAST.CDS.1787, Paeniclostridium_sordellii_W2922__.RAST.CDS.2648, Paeniclostridium_sordellii_W2922__.RAST.CDS.2653